Lagging strand synthesis

Organism: Dioscorea rotundata
Source: Plant Reactome R-DRO-9675885

Inferred computationally, by protein orthology, from the curated rice pathway; names of forms and residue numbers follow that pathway's proteins.

Parent pathway: DNA strand Elongation

Steps in order:

Reaction 1: Formation of Okazaki fragments
Inputs: Processive complex
Outputs: Processive complex:Okazaki fragment
Location: nucleoplasm
Catalyst: DNA polymerase delta tetramer, DNA-directed DNA polymerase activity (EC 2.7.7.7)
Where:
  Processive complex = complex of DNA polymerase delta tetramer, RNA primer:DNA primer:origin duplex:PCNA homotrimer
  DNA polymerase delta tetramer = complex of LOC120256832, LOC120283523, LOC120262515, LOC120259332
  RNA primer:DNA primer:origin duplex:PCNA homotrimer = complex of RNA primer:origin duplex:DNA primer, PCNA homotrimer
  RNA primer:origin duplex:DNA primer = complex of DNA primer, RNA primer:origin duplex:DNA polymerase alpha:primase complex
  RNA primer:origin duplex:DNA polymerase alpha:primase complex = complex of RNA primer, origin of replication, DNA polymerase alpha:primase
  DNA polymerase alpha:primase = complex of Ghost homologue of POLA1, LOC120261479, Ghost homologue of POLA3, Ghost homologue of POLA4
  PCNA homotrimer = complex of 3 Ghost homologue of PCNA
  Processive complex:Okazaki fragment = complex of Processive complex, Okazaki fragment
Follows, from another pathway: Formation of Processive complex (in Leading strand synthesis)
Followed by: step 2

Reaction 2: Formation of Flap intermediate
Inputs: Processive complex:Okazaki fragment
Outputs: Processive complex:Okazaki fragment:Flap
Location: nucleoplasm
Where:
  Processive complex:Okazaki fragment:Flap = complex of Processive complex:Okazaki fragment, Flap
Followed by: step 3

Reaction 3: Binding of RPA to the Flap
Inputs: RPA-C + Processive complex:Okazaki fragment:Flap
Outputs: Processive complex:Okazaki fragment:Flap:RPA heterotrimer
Location: nucleoplasm
Where:
  RPA-C = complex of LOC120283941, Ghost homologue of RPA1C, Ghost homologue of RPA2C
  Processive complex:Okazaki fragment:Flap:RPA heterotrimer = complex of Processive complex:Okazaki fragment:Flap, RPA-C

Members (6): LOC120256832, LOC120259332, LOC120261479, LOC120262515, LOC120283523, LOC120283941